Organism: Cucumis sativus
Source: MapMan bin assignment (MapMan store resource 536)

Endoribonuclease component (1):
csav3_3g007100

Component (1):
csav3_2g030190

Component SERRATE (1):
csav3_1g042090

Component TOUGH (1):
csav3_1g003490

MapMan bin: RNA processing > mRNA silencing > miRNA pathway > miRNA biogenesis > DCL1-HYL1 miRNA biogenesis complex
Identifier: 16.5.2.1.1
Parent bin: RNA processing > mRNA silencing > miRNA pathway > miRNA biogenesis
Child terms with annotated genes: RNA processing > mRNA silencing > miRNA pathway > miRNA biogenesis > DCL1-HYL1 miRNA biogenesis complex > endoribonuclease component DCL1 (1); RNA processing > mRNA silencing > miRNA pathway > miRNA biogenesis > DCL1-HYL1 miRNA biogenesis complex > component HYL1 (1); RNA processing > mRNA silencing > miRNA pathway > miRNA biogenesis > DCL1-HYL1 miRNA biogenesis complex > component SERRATE (1); RNA processing > mRNA silencing > miRNA pathway > miRNA biogenesis > DCL1-HYL1 miRNA biogenesis complex > component TOUGH (1)
